Pathway: beta-Lactam resistance - Thermoleophilum album
KEGG pathway talu01501
Organism: Thermoleophilum album (Prokaryotes > Bacteria > Actinomycetota > Thermoleophilum)
Genes are placed on KEGG's reference pathway by orthology. The organism may not use every step.
Class: Human Diseases > Drug resistance: antimicrobial

The beta-lactam antibiotics are the most widely used group of antibiotics, which exert their effect by interfering with the structural crosslinking of peptidoglycans in bacterial cell walls. Over the past decades, a rapid increase in the number of beta-lactam-resistant clinical isolates is observed. Bacterial resistance to beta-lactam antibiotics can be achieved by any of the following strategies: producing inactivating enzymes called beta-lactamases, altering the beta-lactam targets of penicillin-binding proteins (PBPs), reducing transport of beta-lactams into the periplasmic space via changes in porins, and using the mechanisms for exclusion of beta-lactams by way of efflux pumps. Resistance may result from intrinsic properties of organisms, through gene mutations, and through plasmid- and transposon-specified genes.

Interactions and regulation (reference wiring, genes placed by orthology):
* Key: -> activation, -| inhibition, => induced expression, =| repressed expression, --- binding, -+- dissociation, ..> indirect effect, -/- lost interaction, ... state change.
* beta-Lactam antibiotics -| JDY09_09645 [mrcA]; mrdA; JDY09_03695 [ftsI]

Genes:
* JDY09_01220: hypothetical protein [K01207; EC 3.2.1.52]
* JDY09_09645: penicillin-binding protein [K05366; EC 2.4.99.28, 3.4.16.4]
* mrdA (JDY09_06260): penicillin-binding protein 2 [K05515; EC 3.4.16.4]
* JDY09_03695: penicillin-binding protein 2 [K03587; EC 3.4.16.4]
